Myo-inositol degradation into D-glucuronate in Raphidocelis subcapitata

Class: Polyol metabolism. Proteins placed by automatic annotation (unreviewed entries).

Sub-pathway: D-glucuronate from myo-inositol
Step 1 of 1: inositol oxygenase (EC 1.13.99.1). Genes: Rsub_05227 (A0A2V0P435), Rsub_10331 (A0A2V0PBA3)
  myo-inositol + O2 = D-glucuronate + H2O + H(+) [RHEA:23696]
